Pathway: Carbon fixation in photosynthetic organisms - Actinopolyspora erythraea
KEGG pathway aey00710
Organism: Actinopolyspora erythraea (Prokaryotes > Bacteria > Actinomycetota > Actinopolyspora)
Projected from a reference pathway through KEGG orthologs, so not all of it need apply to this organism.
Only part of this genome's gene assignments is listed here.
Class: Metabolism > Energy metabolism

Reductive pentose phosphate cycle (Calvin cycle) (module M00165, partly present)
(1) CO2 + D-Ribulose 1,5-bisphosphate => 3-Phospho-D-glycerate. Reaction R00024.
(2) 3-Phospho-D-glycerate => 3-Phospho-D-glyceroyl phosphate. ATP + 3-Phospho-D-glycerate <=> ADP + 3-Phospho-D-glyceroyl phosphate (R01512, EC 2.7.2.3). Catalysed by phosphoglycerate kinase: pgk (CDG81_14850).
(3) 3-Phospho-D-glyceroyl phosphate => D-Glyceraldehyde 3-phosphate. D-Glyceraldehyde 3-phosphate + Orthophosphate + NAD+ <=> 3-Phospho-D-glyceroyl phosphate + NADH + H+ (R01061, EC 1.2.1.12). Catalysed by glyceraldehyde 3-phosphate dehydrogenase (phosphorylating): gap (CDG81_14855).
(4) D-Glyceraldehyde 3-phosphate <=> Glycerone phosphate (R01015, EC 5.3.1.1). Catalysed by triosephosphate isomerase (TIM): CDG81_05565.
(5) D-Glyceraldehyde 3-phosphate + Glycerone phosphate => D-Fructose 1,6-bisphosphate. D-Fructose 1,6-bisphosphate <=> Glycerone phosphate + D-Glyceraldehyde 3-phosphate (R01068, EC 4.1.2.13). Catalysed by fructose-bisphosphate aldolase, class I: CDG81_11275.
(6) D-Fructose 1,6-bisphosphate => D-Fructose 6-phosphate. D-Fructose 1,6-bisphosphate + H2O <=> D-Fructose 6-phosphate + Orthophosphate (R00762, EC 3.1.3.11). Catalysed by fructose-1,6-bisphosphatase II: glpX (CDG81_18195).
(7) D-Fructose 6-phosphate + D-Glyceraldehyde 3-phosphate => D-Erythrose 4-phosphate + D-Xylulose 5-phosphate. Reaction R01067.
(8) D-Erythrose 4-phosphate + Glycerone phosphate => Sedoheptulose 1,7-bisphosphate. Sedoheptulose 1,7-bisphosphate <=> Glycerone phosphate + D-Erythrose 4-phosphate (R01829, EC 4.1.2.13). Catalysed by fructose-bisphosphate aldolase, class I: CDG81_11275.
(9) From the product of step 7: D-Erythrose 4-phosphate + D-Fructose 6-phosphate => Sedoheptulose 7-phosphate + D-Glyceraldehyde 3-phosphate. Reaction R08575.
(10) From the product of step 8: Sedoheptulose 1,7-bisphosphate => Sedoheptulose 7-phosphate. Reaction R01845.
(11) Sedoheptulose 7-phosphate + D-Glyceraldehyde 3-phosphate => D-Ribose 5-phosphate + D-Xylulose 5-phosphate. Reaction R01641.
(12) D-Ribose 5-phosphate => D-Ribulose 5-phosphate. Reaction R01056.
(13) From the product of step 11: D-Xylulose 5-phosphate => D-Ribulose 5-phosphate. D-Ribulose 5-phosphate <=> D-Xylulose 5-phosphate (R01529, EC 5.1.3.1). Catalysed by ribulose-phosphate 3-epimerase: rpe (CDG81_14915).
(14) D-Ribulose 5-phosphate => D-Ribulose 1,5-bisphosphate. Reaction R01523.

Further reactions
- Oxaloacetate => (S)-Malate. (S)-Malate + NAD+ <=> Oxaloacetate + NADH + H+ (R00342, EC 1.1.1.37). Catalysed by malate dehydrogenase: CDG81_10365.
